Organism: Fervidobacterium thailandense. Proteins placed by automatic annotation (unreviewed entries).

Sub-pathway: spermidine from putrescine
Step 1 of 1: spermidine synthase (EC 2.5.1.16). Genes: speE (A4H02_07035, A0A1E3G1P4)
  S-adenosyl 3-(methylsulfanyl)propylamine + putrescine = S-methyl-5'-thioadenosine + spermidine + H(+) [RHEA:12721]

Pathway: spermidine biosynthesis (amine and polyamine biosynthesis) in Fervidobacterium thailandense.
